Organism: Microbacterium ulmi. Proteins placed by automatic annotation (unreviewed entries).

Sub-pathway: FAD from FMN
Step 1 of 1: FAD synthase (EC 2.7.7.2); riboflavin kinase (EC 2.7.1.26). Genes: HLA99_15405 (A0A7Y2Q311)
  FMN + ATP + H(+) = FAD + diphosphate [RHEA:17237]
  riboflavin + ATP = FMN + ADP + H(+) [RHEA:14357]

Pathway: FAD biosynthesis (cofactor biosynthesis) in Microbacterium ulmi.
